Organism: Acidaminococcus fermentans DSM 20731. Proteins placed by automatic annotation (unreviewed entries).

Sub-pathway: phenylpyruvate from prephenate
Step 1 of 1: prephenate dehydratase (EC 4.2.1.51). Genes: Acfer_1608 (D2RLL3)
  prephenate + H(+) = 3-phenylpyruvate + CO2 + H2O [RHEA:21648]

Pathway: L-phenylalanine biosynthesis (amino-acid biosynthesis) in Acidaminococcus fermentans DSM 20731.
